Purine nucleoside salvage in Micromonospora chersina

Class: Purine metabolism. Proteins placed by automatic annotation (unreviewed entries).

Member: purine-nucleoside phosphorylase (EC 2.4.2.1). Genes: GA0070603_2973 (A0A1C6V1M9)
  a purine D-ribonucleoside + phosphate = a purine nucleobase + alpha-D-ribose 1-phosphate [RHEA:19805]
